A KEGG organism pathway
Organism: Galeopterus variegatus (Sunda flying lemur) (Eukaryotes > Animals > Mammals > Dermoptera)
Projected from a reference pathway through KEGG orthologs, so not all of it need apply to this organism.

Interactions and regulation (reference wiring, genes placed by orthology):
- Key: -> activation, -| inhibition, => induced expression, =| repressed expression, --- binding, -+- dissociation, ..> indirect effect, -/- lost interaction, ... state change.
- L-Adrenaline -> ADRB1/ADRB2
- ADRB1/ADRB2 -> GNAS/103608866 [GNAS]
- GNAS/103608866 [GNAS] -> ADCY5/ADCY6
- ADCY5/ADCY6 -> 3',5'-Cyclic AMP
- 3',5'-Cyclic AMP -> PRKACA/PRKACB
- PRKACA/PRKACB -> CREB1; KCNMA1
- CREB1 => REN
- L-Noradrenaline -> ADRB1/ADRB2
- Prostaglandin E2 -> PTGER2/PTGER4
- PTGER2/PTGER4 -> GNAS/103608866 [GNAS]
- Adenosine -> ADORA1
- ADORA1 -> GNAI3/GNAI1/GNAI2
- GNAI3/GNAI1/GNAI2 -| ADCY5/ADCY6
- ADCYAP1 -> ADCYAP1R1
- ADCYAP1R1 -> GNAS/103608866 [GNAS]
- AQP1 -> PTGER2/PTGER4 (indirect effect)
- Calcium cation -| ADCY5/ADCY6
- EDN1/EDN3 -> EDNRA
- EDNRA -> GNAQ
- EDNRA -| KCNJ2
- GNAQ -> PLCB3 group (PLCB3, PLCB1, PLCB4, 103588545 [PLCB], 103591300 [PLCB])
- PLCB3 group -> D-myo-Inositol 1,4,5-trisphosphate
- D-myo-Inositol 1,4,5-trisphosphate -> ITPR1/103597698 [ITPR3]
- AGTR1 -> Angiotensin II
- AGTR1 -> GNAQ
- Calcium cation -> PDE1C/PDE1A/PDE1B; CALM1 group (CALM1, CALML4, CALM3, CALML6, CALML5, 103601309 [CALM], 103601992 [CALM])
- CALM1 group -> PPP3CA group (PPP3CA, PPP3CC, PPP3CB, PPP3R2)
- Nitric oxide -> GUCY1A1 group (GUCY1A1, GUCY1A2, GUCY1B1, 103597776 [GUCY1B])
- GUCY1A1 group -> 3',5'-Cyclic GMP
- 3',5'-Cyclic GMP -| PDE3A/103603086 [PDE3B]
- NPPA -> NPR1
- NPR1 -> 3',5'-Cyclic GMP

Genes:
- ACE (103589236): angiotensin-converting enzyme [K01283; EC 3.4.15.1]
- CTSB (103593365): cathepsin B isoform X1 [K01363; EC 3.4.22.1]
- REN (103594169): renin [K01380; EC 3.4.23.15]
- CALM1 (103588449): calmodulin [K02183]
- CALML4 (103591330): calmodulin-like protein 4 isoform X1 [K02183]
- CALM3 (103592983): LOW QUALITY PROTEIN: calmodulin [K02183]
- CALML6 (103599723): LOW QUALITY PROTEIN: calmodulin-like protein 6 [K02183]
- 103601309: calmodulin-like protein 3 [K02183]
- CALML5 (103601310): calmodulin-like protein 5 [K02183]
- 103601992: calmodulin-like [K02183]
- ADRB1 (103589135): beta-1 adrenergic receptor [K04141]
- ADRB2 (103603414): beta-2 adrenergic receptor [K04142]
- AGTR1 (103597449): type-1 angiotensin II receptor [K04166]
- EDNRA (103583369): endothelin-1 receptor [K04197]
- PTGER2 (103596816): prostaglandin E2 receptor EP2 subtype [K04259]
- PTGER4 (103585841): prostaglandin E2 receptor EP4 subtype [K04261]
- ADORA1 (103594417): adenosine receptor A1 [K04265]
- PRKACA (103585135): cAMP-dependent protein kinase catalytic subunit alpha isoform X1 [K04345; EC 2.7.11.11]
- PRKACB (103589593): cAMP-dependent protein kinase catalytic subunit beta isoform X1 [K04345; EC 2.7.11.11]
- PPP3CA (103591114): serine/threonine-protein phosphatase 2B catalytic subunit alpha isoform [K04348; EC 3.1.3.16]
- PPP3CC (103598106): serine/threonine-protein phosphatase 2B catalytic subunit gamma isoform isoform X1 [K04348; EC 3.1.3.16]
- PPP3CB (103598210): serine/threonine-protein phosphatase 2B catalytic subunit beta isoform isoform X1 [K04348; EC 3.1.3.16]
- ADCYAP1R1 (103604587): pituitary adenylate cyclase-activating polypeptide type I receptor isoform X1 [K04587]
- GNAI3 (103585560): guanine nucleotide-binding protein G(k) subunit alpha [K04630]
- GNAI1 (103588331): guanine nucleotide-binding protein G(i) subunit alpha-1 [K04630]
- GNAI2 (103593713): guanine nucleotide-binding protein G(i) subunit alpha-2 isoform X1 [K04630]
- GNAS (103608810): guanine nucleotide-binding protein G(s) subunit alpha isoforms XLas isoform X1 [K04632]
- 103608866: neuroendocrine secretory protein 55 [K04632]
- GNAQ (103587098): guanine nucleotide-binding protein G(q) subunit alpha [K04634]
- CACNA1C (103595029): voltage-dependent L-type calcium channel subunit alpha-1C [K04850]
- 103603077: voltage-dependent calcium channel L type alpha-1D [K04851]
- CACNA1F (103602700): voltage-dependent L-type calcium channel subunit alpha-1F [K04853]
- CACNA1S (103597229): voltage-dependent L-type calcium channel subunit alpha-1S [K04857]
- KCNMA1 (103596161): potassium large conductance calcium-activated channel subfamily M alpha member 1 [K04936]
- ITPR1 (103598637): inositol 1,4,5-trisphosphate receptor type 1 [K04958]
- 103597698: inositol 1,4,5-trisphosphate receptor type 3 [K04960]
- KCNJ2 (103594079): potassium inwardly-rectifying channel subfamily J member 2 [K04996]
- 103598348: calcium-activated chloride channel regulator 1 [K05027]
- CLCA2 (103605535): calcium-activated chloride channel regulator 2 [K05028]
- 103598347: calcium-activated chloride channel regulator 3/4 [K05030]
- EDN3 (103608914): endothelin-3 [K05227]
- ADCYAP1 (103598647): pituitary adenylate cyclase-activating polypeptide [K05262]
- PLCB3 (103586228): 1-phosphatidylinositol 4,5-bisphosphate phosphodiesterase beta-3 [K05858; EC 3.1.4.11]
- 103588545: 1-phosphatidylinositol 4,5-bisphosphate phosphodiesterase beta-2-like [K05858; EC 3.1.4.11]
- 103591300: 1-phosphatidylinositol 4,5-bisphosphate phosphodiesterase beta-2 isoform X1 [K05858; EC 3.1.4.11]
- PLCB1 (103596484): LOW QUALITY PROTEIN: 1-phosphatidylinositol 4,5-bisphosphate phosphodiesterase beta-1 [K05858; EC 3.1.4.11]
- PLCB4 (103606378): 1-phosphatidylinositol 4,5-bisphosphate phosphodiesterase beta-4 [K05858; EC 3.1.4.11]
- CREB1 (103586701): cyclic AMP-responsive element-binding protein 1 isoform X1 [K05870]
- PPP3R2 (103604521): calcineurin subunit B type 2 isoform X1 [K06268]
- ADCY5 (103588664): adenylate cyclase type 5 [K08045; EC 4.6.1.1]
- ADCY6 (103588863): adenylate cyclase type 6 [K08046; EC 4.6.1.1]
- AGT (103605394): angiotensinogen isoform X1 [K09821]
- AQP1 (103600626): aquaporin-1 isoform X1 [K09864]
- GUCY1A1 (103602195): guanylate cyclase soluble subunit alpha-3 isoform X1 [K12318; EC 4.6.1.2]
- GUCY1A2 (103602441): guanylate cyclase soluble subunit alpha-2 [K12318; EC 4.6.1.2]
- 103597776: guanylate cyclase soluble subunit beta-2-like [K12319; EC 4.6.1.2]
- GUCY1B1 (103602197): guanylate cyclase soluble subunit beta-1 [K12319; EC 4.6.1.2]
- NPR1 (103586379): atrial natriuretic peptide receptor 1 [K12323; EC 4.6.1.2]
- NPPA (103605175): natriuretic peptide A [K12334]
- 103603086: cGMP-inhibited 3',5'-cyclic phosphodiesterase B [K13296; EC 3.1.4.17]
- PDE1C (103590243): calcium/calmodulin-dependent 3',5'-cyclic nucleotide phosphodiesterase 1C isoform X1 [K13755; EC 3.1.4.17]
- PDE1A (103594374): LOW QUALITY PROTEIN: calcium/calmodulin-dependent 3',5'-cyclic nucleotide phosphodiesterase 1A [K13755; EC 3.1.4.17]
- PDE1B (103603581): calcium/calmodulin-dependent 3',5'-cyclic nucleotide phosphodiesterase 1B isoform X1 [K13755; EC 3.1.4.17]
- ORAI1 (103584633): calcium release-activated calcium channel protein 1 [K16056]
- EDN1 (103608229): endothelin-1 [K16366]
- PDE3A (103598374): cGMP-inhibited 3',5'-cyclic phosphodiesterase A [K19021; EC 3.1.4.17]
- PRKG2 (103596579): cGMP-dependent protein kinase 2 [K19477; EC 2.7.11.12]

The pathway described above: Renin secretion - Galeopterus variegatus (Sunda flying lemur)
KEGG pathway gvr04924
Class: Organismal Systems > Endocrine system
